# Polyamine metabolism > spermidine biosynthesis > spermidine synthase

Organism: Setaria viridis
Source: MapMan bin assignment (PLAZA 5.0)

Genes assigned to this bin (1):
- LOC117843115 (spermidine synthase 1)

Identifier: 8.2.2
Parent bin: Polyamine metabolism > spermidine biosynthesis
